DNA replication - Saccharolobus islandicus REY15A
KEGG pathway sir03030
Organism: Saccharolobus islandicus REY15A (Prokaryotes > Archaea > Thermoproteota > Saccharolobus)
Projected from a reference pathway through KEGG orthologs, so not all of it need apply to this organism.
Class: Genetic Information Processing > Replication and repair

## Genes
  SiRe_1914: TOPRIM domain protein [K02316; EC 2.7.7.101]
  SiRe_0178: ribonuclease HII [K03470; EC 3.1.26.4]
  SiRe_0615: DNA polymerase elongation subunit (family B) [K02319; EC 2.7.7.7]
  SiRe_1451: DNA polymerase
  SiRe_1913: DNA polymerase
  SiRe_1228: MCM family protein [K10726; EC 5.6.2.3]
  SiRe_1047: DNA primase small subunit, PriSL [K02683; EC 2.7.7.102]
  SiRe_1446: DNA primase, large subunit [K18882]
  SiRe_1048: proliferating cell nuclear antigen PcnA [K04802]
  SiRe_1594: DNA polymerase sliding clamp, PRK01115 [K04802]
  SiRe_1602: DNA polymerase sliding clamp subunit (PCNA like protein) [K04802]
  SiRe_1235: Replication factor [K04801]
